Organism: Salipiger abyssi. Proteins placed by automatic annotation (unreviewed entries).

Sub-pathway: UDP-alpha-D-glucuronate from UDP-alpha-D-glucose
Step 1 of 1: UDP-glucose 6-dehydrogenase (EC 1.1.1.22). Genes: Ga0080574_TMP4912 (A0A1P8V0K8)
  UDP-alpha-D-glucose + 2 NAD(+) + H2O = UDP-alpha-D-glucuronate + 2 NADH + 3 H(+) [RHEA:23596]

Pathway: UDP-alpha-D-glucuronate biosynthesis (nucleotide-sugar biosynthesis) in Salipiger abyssi.
